Pathway: leukotriene metabolic pathway
Species: Chlorocebus sabaeus
Database: Rat Genome Database Pathway Ontology annotations
Description: Those metabolic reactions involved in the synthesis, utilization and/or degradation of leukotrienes - a class of eicosanoids whose effects include vasoconstriction and bronchoconstriction.
Identifier: PW:0000464
Parent terms: is a lipoxygenase mediated pathway of arachidonic acid metabolism; is a eicosanoid metabolic pathway
Evidence codes: ISO sequence orthology

Genes annotated directly (4):
- ALOX5 (arachidonate 5-lipoxygenase): ISO PMID:17517102; ISO PMID:7665580
- ALOX5AP (arachidonate 5-lipoxygenase activating protein): ISO PMID:18945963; ISO PMID:2300173
- LTA4H (leukotriene A4 hydrolase): ISO PMID:17517102
- LTC4S (leukotriene C4 synthase): ISO PMID:17517102
